# Homologous recombination - Chloracidobacterium validum
KEGG pathway cvl03440
Organism: Chloracidobacterium validum (Prokaryotes > Bacteria > Acidobacteriota > Chloracidobacterium)
Projected from a reference pathway through KEGG orthologs, so not all of it need apply to this organism.
Class: Genetic Information Processing > Replication and repair

[Genes]
recJ (J8C06_02125): single-stranded-DNA-specific exonuclease RecJ [K07462; EC 3.1.-.-]
ssb (J8C06_05445): single-stranded DNA-binding protein [K03111]
J8C06_06825: DNA replication/repair protein RecF [K03629]
recO (J8C06_03505): DNA repair protein RecO [K03584]
recR (J8C06_01465): recombination protein RecR [K06187]
recA (J8C06_00195): recombinase RecA [K03553]
ruvA (J8C06_07815): Holliday junction branch migration protein RuvA [K03550]
ruvB (J8C06_09125): Holliday junction branch migration DNA helicase RuvB [K03551; EC 5.6.2.4]
J8C06_05215: putative DNA binding domain-containing protein [K03655; EC 5.6.2.4]
recG (J8C06_09065): ATP-dependent DNA helicase RecG [K03655; EC 5.6.2.4]
J8C06_10240: ATP-dependent RecD-like DNA helicase [K03581; EC 3.1.11.5]
dnaE (J8C06_07315): DNA polymerase III subunit alpha [K02337; EC 2.7.7.7]
dnaN (J8C06_00465): DNA polymerase III subunit beta [K02338; EC 2.7.7.7]
dnaX (J8C06_02425): DNA polymerase III subunit gamma/tau [K02343; EC 2.7.7.7]
holA (J8C06_05315): DNA polymerase III subunit delta [K02340; EC 2.7.7.7]
holB (J8C06_07600): DNA polymerase III subunit delta' [K02341; EC 2.7.7.7]
priA (J8C06_08385): primosomal protein N' [K04066; EC 5.6.2.4]
